Pathway: Biosynthesis of unsaturated fatty acids - Grimontia kaedaensis
KEGG pathway gkd01040
Organism: Grimontia kaedaensis (Prokaryotes > Bacteria > other Gammaproteobacteria > Grimontia)
Derived from the reference map by orthology, which does not show that the pathway is active here.
Class: Metabolism > Lipid metabolism

Reactions:
Palmitoyl-CoA => Hexadecanoic acid. Palmitoyl-CoA + H2O <=> CoA + Hexadecanoic acid (R01274, EC 3.1.2.2, 3.1.2.20, 3.1.2.-). Catalysed by acyl-CoA thioesterase I: tesA (K6Q96_12870); acyl-CoA thioesterase II: tesB (K6Q96_12475); acyl-CoA thioesterase: yciA (K6Q96_05860).
Stearoyl-CoA => Oleoyl-CoA. Stearoyl-CoA + 2 Ferrocytochrome b5 + Oxygen + 2 H+ <=> Oleoyl-CoA + 2 Ferricytochrome b5 + 2 H2O (R02222, EC 1.14.19.1). Catalysed by stearoyl-CoA desaturase (Delta-9 desaturase): K6Q96_21285.
Palmitoyl-CoA => Palmitoleoyl-CoA. Palmitoyl-CoA + 2 Ferrocytochrome b5 + Oxygen + 2 H+ <=> Palmitoleoyl-CoA + 2 Ferricytochrome b5 + 2 H2O (R12173, EC 1.14.19.1). Catalysed by stearoyl-CoA desaturase (Delta-9 desaturase): K6Q96_21285.
